One subsystem of Gut microbiome atlas model msp_0783, a genome-scale metabolic model of unclassified Clostridiales 4 (metagenomic species pangenome msp_0783): 11 reactions.
The model file names no subsystems; reactions are grouped by the subsystem or pathway that their identifiers have in BiGG, VMH, KEGG or MetaCyc, so a group may be only a fragment of its pathway.

- NADH + H+ + Glycerone => NAD + Glycerol in the cytosol. Glycerol:NAD+ oxidoreductase (EC 1.1.1.6), no gene assigned.
- ATP + Glycerol => ADP + Glycerol-3-phosphate in the cytosol. ATP:glycerol 3-phosphotransferase (EC 2.7.1.30), no gene assigned.
- Glycerol-3-phosphate + Acyl-CoA => CoA + 1-Acyl-sn-glycerol 3-phosphate in the cytosol. acyl-CoA:sn-glycerol-3-phosphate 1-O-acyltransferase (EC 2.3.1.15), no gene assigned.
- 1-Acyl-sn-glycerol 3-phosphate + Acyl-CoA => CoA + 1,2-diacyl-sn-glycerol 3-phosphate in the cytosol. 1-acylglycerol-3-phosphate O-acyltransferase (EC 2.3.1.51), no gene assigned.
- NADH + H+ + D-Glyceraldehyde => NAD + Glycerol in the cytosol. Glycerol:NAD+ oxidoreductase (EC 1.1.1.1, 1.1.1.2, 1.1.1.21, 1.1.1.72), no gene assigned.
- NADPH + H+ + Glycerone => NADP + Glycerol in the cytosol. Glycerol:NADP+ 2-oxidoreductase (EC 1.1.1.156), no gene assigned.
- NADPH + H+ + D-Glyceraldehyde => NADP + Glycerol in the cytosol. Glycerol:NADP+ oxidoreductase (EC 1.1.1.1, 1.1.1.2, 1.1.1.21, 1.1.1.72), no gene assigned.
- H2O + Glyceride => Carboxylic acid + H+ + Glycerol in the cytosol. Glycerol-ester acylhydrolase (EC 3.1.1.23, 3.1.1.79), no gene assigned.
- ATP + 1,2-Diacyl-sn-glycerol => ADP + 1,2-diacyl-sn-glycerol 3-phosphate in the cytosol. ATP:1,2-diacylglycerol 3-phosphotransferase (EC 2.7.1.107), no gene assigned.
- UDP-glucose + 1,2-Diacyl-sn-glycerol <=> UDP + Glcbeta1->3acyl2Gro in the cytosol. UDPglucose:1,2-diacylglycerol 3-D-glucosyltransferase (EC 2.4.1.157), no gene assigned.
- H2O + DGDG => Galactose + MGDG in the cytosol. Digalactosyl-diacylglycerol galactohydrolase (EC 3.2.1.22), no gene assigned.

Subsystem: Glycerolipid metabolism